Acetyl-CoA biosynthesis in Nocardia vermiculata

Class: Metabolic intermediate biosynthesis. Proteins placed by automatic annotation (unreviewed entries).

Sub-pathway: acetyl-CoA from acetate
Step 1 of 2: acetate kinase (EC 2.7.2.1). Genes: ackA (HGA08_20360, A0A846Y4C7)
  acetate + ATP = acetyl phosphate + ADP [RHEA:11352]
Step 2 of 2: phosphate acetyltransferase (EC 2.3.1.8). Genes: pta (HGA08_20355, A0A846Y3N9)
  acetyl-CoA + phosphate = acetyl phosphate + CoA [RHEA:19521]
